# Lysine biosynthesis - Orientia tsutsugamushi Boryong
KEGG pathway ots00300
Organism: Orientia tsutsugamushi Boryong (Prokaryotes > Bacteria > Alphaproteobacteria > Orientia)
The steps and any description are KEGG's general ones. This genome's genes are matched to them by orthology.
Class: Metabolism > Amino acid metabolism

## Lysine biosynthesis, succinyl-DAP pathway, aspartate => lysine (module M00016, partly present)
1. L-Aspartate => 4-Phospho-L-aspartate. ATP + L-Aspartate <=> ADP + 4-Phospho-L-aspartate (R00480, EC 2.7.2.4). Catalysed by aspartate kinase: lysC (OTBS_1537).
2. 4-Phospho-L-aspartate => L-Aspartate 4-semialdehyde. L-Aspartate 4-semialdehyde + Orthophosphate + NADP+ <=> 4-Phospho-L-aspartate + NADPH + H+ (R02291, EC 1.2.1.11). Catalysed by aspartate-semialdehyde dehydrogenase: asd (OTBS_1798).
3. L-Aspartate 4-semialdehyde => (2S,4S)-4-Hydroxy-2,3,4,5-tetrahydrodipicolinate. L-Aspartate 4-semialdehyde + Pyruvate <=> (2S,4S)-4-Hydroxy-2,3,4,5-tetrahydrodipicolinate + H2O (R10147, EC 4.3.3.7). Catalysed by 4-hydroxy-tetrahydrodipicolinate synthase: dapA (OTBS_0393).
4. (2S,4S)-4-Hydroxy-2,3,4,5-tetrahydrodipicolinate => 2,3,4,5-Tetrahydrodipicolinate. 2,3,4,5-Tetrahydrodipicolinate + NAD+ + H2O <=> (2S,4S)-4-Hydroxy-2,3,4,5-tetrahydrodipicolinate + NADH + H+ (R04198, EC 1.17.1.8). Catalysed by 4-hydroxy-tetrahydrodipicolinate reductase: dapB (OTBS_0446). Alternatively: 2,3,4,5-Tetrahydrodipicolinate + NADP+ + H2O <=> (2S,4S)-4-Hydroxy-2,3,4,5-tetrahydrodipicolinate + NADPH + H+ (R04199, EC 1.17.1.8). Catalysed by 4-hydroxy-tetrahydrodipicolinate reductase: dapB.
5. 2,3,4,5-Tetrahydrodipicolinate => N-Succinyl-2-L-amino-6-oxoheptanedioate. Succinyl-CoA + 2,3,4,5-Tetrahydrodipicolinate + H2O <=> CoA + N-Succinyl-2-L-amino-6-oxoheptanedioate (R04365, EC 2.3.1.117). Catalysed by 2,3,4,5-tetrahydropyridine-2,6-dicarboxylate N-succinyltransferase: dapD (OTBS_0115).
6. N-Succinyl-2-L-amino-6-oxoheptanedioate <=> N-Succinyl-LL-2,6-diaminoheptanedioate. Reaction R04475. No gene is listed for this step.
7. N-Succinyl-LL-2,6-diaminoheptanedioate => LL-2,6-Diaminoheptanedioate. N-Succinyl-LL-2,6-diaminoheptanedioate + H2O <=> Succinate + LL-2,6-Diaminoheptanedioate (R02734, EC 3.5.1.18). Catalysed by succinyl-diaminopimelate desuccinylase: dapE (OTBS_0555).
8. LL-2,6-Diaminoheptanedioate <=> meso-2,6-Diaminoheptanedioate. Reaction R02735. No gene is listed for this step.
9. meso-2,6-Diaminoheptanedioate => L-Lysine. Reaction R00451. No gene is listed for this step.

## Further reactions
- meso-2,6-Diaminoheptanedioate => UDP-N-acetylmuramoyl-L-alanyl-gamma-D-glutamyl-meso-2,6-diaminopimelate. ATP + UDP-N-acetylmuramoyl-L-alanyl-D-glutamate + meso-2,6-Diaminoheptanedioate <=> ADP + Orthophosphate + UDP-N-acetylmuramoyl-L-alanyl-gamma-D-glutamyl-meso-2,6-diaminopimelate (R02788, EC 6.3.2.13). Catalysed by UDP-N-acetylmuramoyl-L-alanyl-D-glutamate--2,6-diaminopimelate ligase: murE (OTBS_0699).
- UDP-N-acetylmuramoyl-L-alanyl-gamma-D-glutamyl-meso-2,6-diaminopimelate => UDP-N-acetylmuramoyl-L-alanyl-D-glutamyl-6-carboxy-L-lysyl-D-alanyl-D-alanine. ATP + UDP-N-acetylmuramoyl-L-alanyl-gamma-D-glutamyl-meso-2,6-diaminopimelate + D-Alanyl-D-alanine <=> ADP + Orthophosphate + UDP-N-acetylmuramoyl-L-alanyl-D-glutamyl-6-carboxy-L-lysyl-D-alanyl-D-alanine (R04617, EC 6.3.2.10). Catalysed by UDP-N-acetylmuramoyl-tripeptide--D-alanyl-D-alanine ligase: murF (OTBS_0698).
